A KEGG organism pathway
Organism: Lysinibacillus pakistanensis (Prokaryotes > Bacteria > Bacilli > Lysinibacillus)
Genes are placed on KEGG's reference pathway by orthology. The organism may not use every step.

[Reactions]
- L-Glutamate <=> Ammonia + 2-Oxoglutarate. L-Glutamate + NAD+ + H2O <=> 2-Oxoglutarate + Ammonia + NADH + H+ (R00243, EC 1.4.1.2). Catalysed by glutamate dehydrogenase: GDS87_18915.
- L-Glutamate <=> Ammonia + 2-Oxoglutarate. L-Glutamate + NADP+ + H2O <=> 2-Oxoglutarate + Ammonia + NADPH + H+ (R00248, EC 1.4.1.4). Catalysed by glutamate dehydrogenase (NADP+): GDS87_08815.
- L-Glutamate => L-Glutamine. ATP + L-Glutamate + Ammonia <=> ADP + Orthophosphate + L-Glutamine (R00253, EC 6.3.1.2). Catalysed by glutamine synthetase: glnA (GDS87_05925), glnA (GDS87_06345).
- L-Glutamine => Ammonia + L-Glutamate. L-Glutamine + H2O <=> L-Glutamate + Ammonia (R00256, EC 3.5.1.2, 6.3.5.5). Catalysed by glutaminase: GDS87_15490; carbamoyl-phosphate synthase large subunit: carB (GDS87_04945); carbamoyl-phosphate synthase small subunit: carA (GDS87_04940); phosphoribosylformylglycinamidine synthase subunit PurQ / glutaminase: purQ (GDS87_21275).
- L-Glutamine => Carbamoyl phosphate. 2 ATP + L-Glutamine + HCO3- + H2O <=> 2 ADP + Orthophosphate + L-Glutamate + Carbamoyl phosphate (R00575, EC 6.3.5.5). Catalysed by carbamoyl-phosphate synthase large subunit: carB; carbamoyl-phosphate synthase small subunit: carA.
- 2-Oxoglutaramate => 2-Oxoglutarate. 2-Oxoglutaramate + H2O <=> 2-Oxoglutarate + Ammonia (R00269, EC 3.5.1.3). Catalysed by omega-amidase: GDS87_02450.
- L-Glutamine => D-Glucosamine 6-phosphate. L-Glutamine + D-Fructose 6-phosphate <=> L-Glutamate + D-Glucosamine 6-phosphate (R00768, EC 2.6.1.16). Catalysed by glutamine---fructose-6-phosphate transaminase (isomerizing): glmS (GDS87_23190).
- L-Glutamine => 5-Phosphoribosylamine. 5-Phosphoribosylamine + Diphosphate + L-Glutamate <=> L-Glutamine + 5-Phospho-alpha-D-ribose 1-diphosphate + H2O (R01072, EC 2.4.2.14). Catalysed by amidophosphoribosyltransferase: GDS87_21265.
- (S)-1-Pyrroline-5-carboxylate <=> L-Glutamate. (S)-1-Pyrroline-5-carboxylate + NAD+ + 2 H2O <=> L-Glutamate + NADH + H+ (R00707, EC 1.2.1.88). Catalysed by 1-pyrroline-5-carboxylate dehydrogenase: pruA (GDS87_01280), pruA (GDS87_06380), pruA (GDS87_14860), pruA (GDS87_18925).
- (S)-1-Pyrroline-5-carboxylate <=> L-Glutamate. (S)-1-Pyrroline-5-carboxylate + NADP+ + 2 H2O <=> L-Glutamate + NADPH + H+ (R00708, EC 1.2.1.88). Catalysed by 1-pyrroline-5-carboxylate dehydrogenase: pruA.
- Pyruvate => L-Alanine. L-Alanine + NAD+ + H2O <=> Pyruvate + Ammonia + NADH + H+ (R00396, EC 1.4.1.1). Catalysed by alanine dehydrogenase: ald (GDS87_18025).
- 2-Oxosuccinamate => Oxaloacetate. 2-Oxosuccinamate + H2O <=> Oxaloacetate + Ammonia (R00348, EC 3.5.1.3). Catalysed by omega-amidase: GDS87_02450.
- L-Aspartate <=> Oxaloacetate. L-Aspartate + 2-Oxoglutarate <=> Oxaloacetate + L-Glutamate (R00355, EC 2.6.1.1). Catalysed by aspartate aminotransferase: GDS87_07915.
- L-Aspartate => Oxaloacetate. L-Aspartate + H2O + Oxygen <=> Oxaloacetate + Ammonia + Hydrogen peroxide (R00357, EC 1.4.3.16). Catalysed by L-aspartate oxidase: nadB (GDS87_18750).
- L-Asparagine => L-Aspartate. L-Asparagine + H2O <=> L-Aspartate + Ammonia (R00485, EC 3.5.1.1). Catalysed by L-asparaginase: GDS87_07390.
- L-Aspartate => Fumarate. L-Aspartate <=> Fumarate + Ammonia (R00490, EC 4.3.1.1). Catalysed by aspartate ammonia-lyase: aspA (GDS87_11380).
- L-Aspartate <=> D-Aspartate (R00491, EC 5.1.1.13). Catalysed by aspartate racemase: GDS87_20960.
- L-Aspartate <=> L-Asparagine. ATP + L-Aspartate + L-Glutamine + H2O <=> AMP + Diphosphate + L-Asparagine + L-Glutamate (R00578, EC 6.3.5.4). Catalysed by asparagine synthase (glutamine-hydrolysing): asnB (GDS87_00105), asnB (GDS87_18345), GDS87_19120.
- L-Aspartate => N6-(1,2-Dicarboxyethyl)-AMP. GTP + IMP + L-Aspartate <=> GDP + Orthophosphate + N6-(1,2-Dicarboxyethyl)-AMP (R01135, EC 6.3.4.4). Catalysed by adenylosuccinate synthase: GDS87_24200.
- N6-(1,2-Dicarboxyethyl)-AMP => Fumarate. N6-(1,2-Dicarboxyethyl)-AMP <=> Fumarate + AMP (R01083, EC 4.3.2.2). Catalysed by adenylosuccinate lyase: purB (GDS87_21290).
- L-Aspartate => N-Carbamoyl-L-aspartate. Carbamoyl phosphate + L-Aspartate <=> Orthophosphate + N-Carbamoyl-L-aspartate (R01397, EC 2.1.3.2). Catalysed by aspartate carbamoyltransferase catalytic subunit: GDS87_04930.
- L-Aspartate => N-(L-Arginino)succinate. ATP + L-Citrulline + L-Aspartate <=> AMP + Diphosphate + N-(L-Arginino)succinate (R01954, EC 6.3.4.5). Catalysed by argininosuccinate synthase: GDS87_14375.
- N-(L-Arginino)succinate => Fumarate. N-(L-Arginino)succinate <=> Fumarate + L-Arginine (R01086, EC 4.3.2.1). Catalysed by argininosuccinate lyase: argH (GDS87_00725), argH (GDS87_14370).

The pathway described above: Alanine, aspartate and glutamate metabolism - Lysinibacillus pakistanensis
KEGG pathway lpak00250
Class: Metabolism > Amino acid metabolism
